Regulon: LOC103837708 targets (part 1 of 2)
Species: Brassica rapa
Database: PlantRegMap

Genes with the motif in their promoter (2049):
LOC103827534, LOC103827543, LOC103827555, LOC103827562, LOC103827599, LOC103827621, LOC103827627, LOC103827633, LOC103827640, LOC103827662, LOC103827681, LOC103827687, LOC103827688, LOC103827689, LOC103827750, LOC103827774, LOC103827780, LOC103827863, LOC103827910, LOC103827980, LOC103827997, LOC103828005, LOC103828014, LOC103828016, LOC103828062,
LOC103828138, LOC103828144, LOC103828186, LOC103828188, LOC103828221, LOC103828223, LOC103828238, LOC103828251, LOC103828262, LOC103828276, LOC103828290, LOC103828359, LOC103828360, LOC103828361, LOC103828396, LOC103828397, LOC103828446, LOC103828450, LOC103828461, LOC103828468, LOC103828471, LOC103828491, LOC103828498, LOC103828544, LOC103828565,
LOC103828571, LOC103828606, LOC103828657, LOC103828701, LOC103828707, LOC103828715, LOC103828724, LOC103828730, LOC103828743, LOC103828823, LOC103828829, LOC103828860, LOC103828905, LOC103828971, LOC103828980, LOC103828982, LOC103828993, LOC103829049, LOC103829091, LOC103829154, LOC103829169, LOC103829175, LOC103829211, LOC103829275, LOC103829302,
LOC103829307, LOC103829374, LOC103829401, LOC103829515, LOC103829516, LOC103829517, LOC103829520, LOC103829551, LOC103829570, LOC103829590, LOC103829601, LOC103829605, LOC103829630, LOC103829654, LOC103829655, LOC103829661, LOC103829702, LOC103829713, LOC103829777, LOC103829915, LOC103829963, LOC103829984, LOC103830010, LOC103830024, LOC103830067,
LOC103830112, LOC103830126, LOC103830132, LOC103830136, LOC103830185, LOC103830193, LOC103830227, LOC103830228, LOC103830262, LOC103830285, LOC103830316, LOC103830324, LOC103830365, LOC103830407, LOC103830475, LOC103830479, LOC103830481, LOC103830521, LOC103830545, LOC103830549, LOC103830578, LOC103830585, LOC103830601, LOC103830603, LOC103830605,
LOC103830651, LOC103830708, LOC103830712, LOC103830727, LOC103830739, LOC103830740, LOC103830747, LOC103830805, LOC103830806, LOC103830811, LOC103830833, LOC103830835, LOC103830846, LOC103830872, LOC103830885, LOC103830962, LOC103830977, LOC103830978, LOC103830992, LOC103831003, LOC103831019, LOC103831037, LOC103831063, LOC103831074, LOC103831080,
LOC103831085, LOC103831102, LOC103831104, LOC103831151, LOC103831163, LOC103831173, LOC103831190, LOC103831204, LOC103831298, LOC103831325, LOC103831344, LOC103831364, LOC103831426, LOC103831459, LOC103831470, LOC103831481, LOC103831526, LOC103831559, LOC103831592, LOC103831624, LOC103831627, LOC103831642, LOC103831671, LOC103831675, LOC103831711,
LOC103831719, LOC103831732, LOC103831774, LOC103831776, LOC103831792, LOC103831794, LOC103831816, LOC103831845, LOC103831849, LOC103831873, LOC103831887, LOC103831888, LOC103831889, LOC103831893, LOC103831932, LOC103831935, LOC103831948, LOC103831999, LOC103832002, LOC103832039, LOC103832048, LOC103832107, LOC103832112, LOC103832121, LOC103832147,
LOC103832148, LOC103832172, LOC103832182, LOC103832193, LOC103832232, LOC103832256, LOC103832270, LOC103832281, LOC103832287, LOC103832292, LOC103832310, LOC103832324, LOC103832389, LOC103832403, LOC103832421, LOC103832422, LOC103832434, LOC103832455, LOC103832495, LOC103832497, LOC103832509, LOC103832519, LOC103832526, LOC103832564, LOC103832565,
LOC103832584, LOC103832650, LOC103832651, LOC103832673, LOC103832679, LOC103832683, LOC103832707, LOC103832743, LOC103832787, LOC103832808, LOC103832817, LOC103832844, LOC103832851, LOC103832878, LOC103832886, LOC103832895, LOC103832907, LOC103832939, LOC103832951, LOC103832953, LOC103832999, LOC103833004, LOC103833045, LOC103833096, LOC103833125,
LOC103833142, LOC103833157, LOC103833166, LOC103833167, LOC103833216, LOC103833221, LOC103833231, LOC103833255, LOC103833296, LOC103833333, LOC103833425, LOC103833459, LOC103833503, LOC103833521, LOC103833552, LOC103833619, LOC103833620, LOC103833627, LOC103833668, LOC103833719, LOC103833720, LOC103833722, LOC103833815, LOC103833824, LOC103833859,
LOC103833868, LOC103833896, LOC103833905, LOC103833921, LOC103833924, LOC103833939, LOC103833955, LOC103833966, LOC103833993, LOC103834002, LOC103834016, LOC103834018, LOC103834030, LOC103834039, LOC103834083, LOC103834119, LOC103834145, LOC103834178, LOC103834189, LOC103834217, LOC103834233, LOC103834239, LOC103834263, LOC103834358, LOC103834371,
LOC103834393, LOC103834399, LOC103834406, LOC103834430, LOC103834456, LOC103834481, LOC103834483, LOC103834484, LOC103834491, LOC103834498, LOC103834527, LOC103834542, LOC103834553, LOC103834568, LOC103834576, LOC103834592, LOC103834611, LOC103834624, LOC103834650, LOC103834654, LOC103834672, LOC103834751, LOC103834754, LOC103834756, LOC103834765,
LOC103834773, LOC103834776, LOC103834782, LOC103834798, LOC103834800, LOC103834804, LOC103834816, LOC103834822, LOC103834823, LOC103834832, LOC103834835, LOC103834838, LOC103834839, LOC103834898, LOC103834950, LOC103835019, LOC103835024, LOC103835055, LOC103835064, LOC103835073, LOC103835089, LOC103835126, LOC103835137, LOC103835139, LOC103835140,
LOC103835148, LOC103835181, LOC103835189, LOC103835201, LOC103835203, LOC103835235, LOC103835242, LOC103835276, LOC103835278, LOC103835284, LOC103835342, LOC103835386, LOC103835405, LOC103835421, LOC103835458, LOC103835485, LOC103835491, LOC103835494, LOC103835516, LOC103835530, LOC103835534, LOC103835547, LOC103835555, LOC103835601, LOC103835633,
LOC103835643, LOC103835669, LOC103835681, LOC103835698, LOC103835715, LOC103835716, LOC103835750, LOC103835755, LOC103835769, LOC103835773, LOC103835789, LOC103835799, LOC103835814, LOC103835821, LOC103835823, LOC103835840, LOC103835841, LOC103835853, LOC103835879, LOC103835939, LOC103835955, LOC103835974, LOC103835988, LOC103835990, LOC103836058,
LOC103836093, LOC103836111, LOC103836113, LOC103836145, LOC103836193, LOC103836257, LOC103836300, LOC103836365, LOC103836371, LOC103836433, LOC103836505, LOC103836517, LOC103836572, LOC103836598, LOC103836599, LOC103836610, LOC103836612, LOC103836617, LOC103836618, LOC103836621, LOC103836633, LOC103836646, LOC103836668, LOC103836671, LOC103836749,
LOC103836766, LOC103836771, LOC103836802, LOC103836841, LOC103836875, LOC103836879, LOC103836912, LOC103836914, LOC103836922, LOC103836924, LOC103836956, LOC103836972, LOC103836975, LOC103836978, LOC103837000, LOC103837011, LOC103837021, LOC103837108, LOC103837115, LOC103837125, LOC103837162, LOC103837211, LOC103837217, LOC103837241, LOC103837260,
LOC103837278, LOC103837346, LOC103837362, LOC103837363, LOC103837412, LOC103837460, LOC103837490, LOC103837491, LOC103837532, LOC103837533, LOC103837579, LOC103837621, LOC103837693, LOC103837703, LOC103837709, LOC103837716, LOC103837729, LOC103837731, LOC103837761, LOC103837790, LOC103837814, LOC103837816, LOC103837858, LOC103837868, LOC103837876,
LOC103837909, LOC103837919, LOC103837963, LOC103837964, LOC103838011, LOC103838035, LOC103838080, LOC103838117, LOC103838120, LOC103838178, LOC103838229, LOC103838266, LOC103838311, LOC103838377, LOC103838415, LOC103838416, LOC103838449, LOC103838468, LOC103838470, LOC103838496, LOC103838513, LOC103838520, LOC103838551, LOC103838567, LOC103838590,
LOC103838642, LOC103838649, LOC103838656, LOC103838663, LOC103838789, LOC103838814, LOC103838847, LOC103838919, LOC103838965, LOC103838979, LOC103839024, LOC103839041, LOC103839050, LOC103839051, LOC103839107, LOC103839152, LOC103839154, LOC103839158, LOC103839171, LOC103839173, LOC103839205, LOC103839219, LOC103839228, LOC103839229, LOC103839272,
LOC103839302, LOC103839307, LOC103839312, LOC103839385, LOC103839390, LOC103839401, LOC103839508, LOC103839509, LOC103839510, LOC103839513, LOC103839539, LOC103839573, LOC103839621, LOC103839670, LOC103839722, LOC103839725, LOC103839767, LOC103839768, LOC103839788, LOC103839835, LOC103839858, LOC103839863, LOC103839898, LOC103839972, LOC103839975,
LOC103840004, LOC103840006, LOC103840015, LOC103840024, LOC103840031, LOC103840068, LOC103840071, LOC103840072, LOC103840073, LOC103840074, LOC103840076, LOC103840096, LOC103840114, LOC103840187, LOC103840195, LOC103840209, LOC103840218, LOC103840228, LOC103840247, LOC103840291, LOC103840293, LOC103840306, LOC103840337, LOC103840341, LOC103840362,
LOC103840395, LOC103840426, LOC103840503, LOC103840572, LOC103840618, LOC103840620, LOC103840632, LOC103840645, LOC103840655, LOC103840701, LOC103840713, LOC103840716, LOC103840743, LOC103840746, LOC103840751, LOC103840793, LOC103840806, LOC103840835, LOC103840840, LOC103840850, LOC103840852, LOC103840893, LOC103840903, LOC103840954, LOC103840996,
LOC103841021, LOC103841026, LOC103841097, LOC103841118, LOC103841129, LOC103841130, LOC103841142, LOC103841217, LOC103841248, LOC103841268, LOC103841276, LOC103841290, LOC103841345, LOC103841365, LOC103841403, LOC103841419, LOC103841436, LOC103841440, LOC103841442, LOC103841486, LOC103841513, LOC103841542, LOC103841562, LOC103841600, LOC103841621,
LOC103841626, LOC103841697, LOC103841701, LOC103841709, LOC103841717, LOC103841722, LOC103841757, LOC103841766, LOC103841775, LOC103841786, LOC103841803, LOC103841821, LOC103841846, LOC103841849, LOC103841893, LOC103841903, LOC103841966, LOC103841984, LOC103842011, LOC103842028, LOC103842060, LOC103842061, LOC103842062, LOC103842075, LOC103842086,
LOC103842091, LOC103842097, LOC103842107, LOC103842110, LOC103842144, LOC103842162, LOC103842165, LOC103842228, LOC103842258, LOC103842264, LOC103842270, LOC103842288, LOC103842291, LOC103842338, LOC103842367, LOC103842377, LOC103842383, LOC103842409, LOC103842419, LOC103842425, LOC103842426, LOC103842492, LOC103842494, LOC103842525, LOC103842533,
LOC103842557, LOC103842578, LOC103842639, LOC103842684, LOC103842687, LOC103842731, LOC103842744, LOC103842745, LOC103842870, LOC103842899, LOC103842925, LOC103842930, LOC103842953, LOC103843013, LOC103843036, LOC103843088, LOC103843106, LOC103843130, LOC103843190, LOC103843243, LOC103843264, LOC103843335, LOC103843349, LOC103843361, LOC103843377,
LOC103843388, LOC103843425, LOC103843430, LOC103843433, LOC103843487, LOC103843554, LOC103843598, LOC103843601, LOC103843609, LOC103843664, LOC103843737, LOC103843748, LOC103843751, LOC103843791, LOC103843833, LOC103843835, LOC103843838, LOC103843844, LOC103843882, LOC103843891, LOC103843942, LOC103844008, LOC103844069, LOC103844086, LOC103844095,
LOC103844112, LOC103844121, LOC103844122, LOC103844126, LOC103844129, LOC103844143, LOC103844163, LOC103844167, LOC103844224, LOC103844293, LOC103844316, LOC103844369, LOC103844380, LOC103844392, LOC103844406, LOC103844408, LOC103844417, LOC103844469, LOC103844482, LOC103844483, LOC103844499, LOC103844513, LOC103844514, LOC103844515, LOC103844518,
LOC103844526, LOC103844612, LOC103844645, LOC103844673, LOC103844692, LOC103844694, LOC103844730, LOC103844745, LOC103844753, LOC103844832, LOC103844887, LOC103844889, LOC103844913, LOC103844968, LOC103845008, LOC103845064, LOC103845082, LOC103845084, LOC103845085, LOC103845088, LOC103845121, LOC103845123, LOC103845125, LOC103845133, LOC103845150,
LOC103845160, LOC103845168, LOC103845193, LOC103845240, LOC103845244, LOC103845246, LOC103845261, LOC103845291, LOC103845294, LOC103845321, LOC103845322, LOC103845364, LOC103845378, LOC103845391, LOC103845395, LOC103845420, LOC103845445, LOC103845459, LOC103845460, LOC103845495, LOC103845528, LOC103845537, LOC103845611, LOC103845640, LOC103845641,
LOC103845680, LOC103845699, LOC103845710, LOC103845730, LOC103845734, LOC103845739, LOC103845772, LOC103845794, LOC103845801, LOC103845823, LOC103845846, LOC103845890, LOC103845896, LOC103845903, LOC103845904, LOC103845919, LOC103845924, LOC103845996, LOC103846002, LOC103846013, LOC103846017, LOC103846022, LOC103846024, LOC103846035, LOC103846101,
LOC103846106, LOC103846107, LOC103846118, LOC103846150, LOC103846152, LOC103846248, LOC103846264, LOC103846275, LOC103846312, LOC103846313, LOC103846316, LOC103846325, LOC103846326, LOC103846387, LOC103846396, LOC103846410, LOC103846482, LOC103846492, LOC103846534, LOC103846603, LOC103846621, LOC103846655, LOC103846661, LOC103846662, LOC103846669,
LOC103846681, LOC103846700, LOC103846707, LOC103846717, LOC103846719, LOC103846759, LOC103846763, LOC103846765, LOC103846839, LOC103846846, LOC103846847, LOC103846890, LOC103846918, LOC103846941, LOC103847006, LOC103847021, LOC103847058, LOC103847071, LOC103847081, LOC103847088, LOC103847110, LOC103847123, LOC103847128, LOC103847174, LOC103847206,
LOC103847222, LOC103847239, LOC103847333, LOC103847356, LOC103847398, LOC103847425, LOC103847433, LOC103847489, LOC103847517, LOC103847528, LOC103847537, LOC103847569, LOC103847582, LOC103847607, LOC103847610, LOC103847612, LOC103847629, LOC103847670, LOC103847694, LOC103847706, LOC103847707, LOC103847710, LOC103847721, LOC103847727, LOC103847793,
LOC103847823, LOC103847928, LOC103847940, LOC103848044, LOC103848101, LOC103848152, LOC103848182, LOC103848184, LOC103848201, LOC103848263, LOC103848273, LOC103848446, LOC103848482, LOC103848491, LOC103848515, LOC103848564, LOC103848570, LOC103848574, LOC103848620, LOC103848763, LOC103848774, LOC103848802, LOC103848808, LOC103848857, LOC103848865,
LOC103848898, LOC103848906, LOC103848993, LOC103849063, LOC103849092, LOC103849138, LOC103849150, LOC103849192, LOC103849210, LOC103849248, LOC103849249, LOC103849303, LOC103849306, LOC103849312, LOC103849362, LOC103849375, LOC103849377, LOC103849384, LOC103849428, LOC103849487, LOC103849488, LOC103849501, LOC103849519, LOC103849520, LOC103849542,
LOC103849640, LOC103849649, LOC103849658, LOC103849664, LOC103849722, LOC103849731, LOC103849733, LOC103849746, LOC103849766, LOC103849793, LOC103849794, LOC103849816, LOC103849851, LOC103849876, LOC103849985, LOC103850007, LOC103850013, LOC103850043, LOC103850060, LOC103850100, LOC103850106, LOC103850110, LOC103850119, LOC103850122, LOC103850213,
LOC103850218, LOC103850223, LOC103850227, LOC103850230, LOC103850243, LOC103850247, LOC103850264, LOC103850269, LOC103850286, LOC103850320, LOC103850344, LOC103850358, LOC103850401, LOC103850402, LOC103850479, LOC103850536, LOC103850590, LOC103850620, LOC103850647, LOC103850650, LOC103850660, LOC103850705, LOC103850709, LOC103850769, LOC103850774,
LOC103850786, LOC103850807, LOC103850833, LOC103850926, LOC103850929, LOC103850952, LOC103851035, LOC103851039, LOC103851041, LOC103851045, LOC103851066, LOC103851094, LOC103851141, LOC103851143, LOC103851165, LOC103851199, LOC103851219, LOC103851271, LOC103851288, LOC103851290, LOC103851291, LOC103851299, LOC103851359, LOC103851368, LOC103851393
